Regulon: augustus_masked-scaffold00362-abinit-gene-0.10 targets (part 4 of 21)
Species: Castanea mollissima
Database: PlantRegMap

Genes with the motif in their promoter, continued:
augustus_masked-scaffold06704-abinit-gene-0.4, augustus_masked-scaffold06705-abinit-gene-0.3, augustus_masked-scaffold06720-abinit-gene-0.2, augustus_masked-scaffold06730-abinit-gene-0.1, augustus_masked-scaffold06740-abinit-gene-0.0, augustus_masked-scaffold06745-abinit-gene-0.3, augustus_masked-scaffold06751-abinit-gene-0.2, augustus_masked-scaffold06751-abinit-gene-0.4, augustus_masked-scaffold06755-abinit-gene-0.0, augustus_masked-scaffold06760-abinit-gene-0.0, augustus_masked-scaffold06761-abinit-gene-0.2, augustus_masked-scaffold06761-abinit-gene-0.3, augustus_masked-scaffold06762-abinit-gene-0.0, augustus_masked-scaffold06764-abinit-gene-0.1, augustus_masked-scaffold06766-abinit-gene-0.1, augustus_masked-scaffold06782-abinit-gene-0.2, augustus_masked-scaffold06785-abinit-gene-0.1, augustus_masked-scaffold06808-abinit-gene-0.4, augustus_masked-scaffold06808-abinit-gene-0.5, augustus_masked-scaffold06810-abinit-gene-0.1, augustus_masked-scaffold06821-abinit-gene-0.4, augustus_masked-scaffold06838-abinit-gene-0.3, augustus_masked-scaffold06846-abinit-gene-0.0, augustus_masked-scaffold06851-abinit-gene-0.3, augustus_masked-scaffold06882-abinit-gene-0.2,
augustus_masked-scaffold06884-abinit-gene-0.3, augustus_masked-scaffold06888-abinit-gene-0.2, augustus_masked-scaffold06912-abinit-gene-0.1, augustus_masked-scaffold06929-abinit-gene-0.1, augustus_masked-scaffold06930-abinit-gene-0.6, augustus_masked-scaffold06933-abinit-gene-0.1, augustus_masked-scaffold06936-abinit-gene-0.2, augustus_masked-scaffold06962-abinit-gene-0.0, augustus_masked-scaffold06968-abinit-gene-0.5, augustus_masked-scaffold06982-abinit-gene-0.0, augustus_masked-scaffold06991-abinit-gene-0.4, augustus_masked-scaffold06995-abinit-gene-0.2, augustus_masked-scaffold07019-abinit-gene-0.0, augustus_masked-scaffold07060-abinit-gene-0.5, augustus_masked-scaffold07068-abinit-gene-0.1, augustus_masked-scaffold07068-abinit-gene-0.5, augustus_masked-scaffold07069-abinit-gene-0.1, augustus_masked-scaffold07069-abinit-gene-0.2, augustus_masked-scaffold07076-abinit-gene-0.2, augustus_masked-scaffold07079-abinit-gene-0.2, augustus_masked-scaffold07082-abinit-gene-0.0, augustus_masked-scaffold07093-abinit-gene-0.3, augustus_masked-scaffold07125-abinit-gene-0.1, augustus_masked-scaffold07128-abinit-gene-0.2, augustus_masked-scaffold07136-abinit-gene-0.2,
augustus_masked-scaffold07145-abinit-gene-0.1, augustus_masked-scaffold07152-abinit-gene-0.3, augustus_masked-scaffold07160-abinit-gene-0.5, augustus_masked-scaffold07167-abinit-gene-0.0, augustus_masked-scaffold07171-abinit-gene-0.0, augustus_masked-scaffold07174-abinit-gene-0.3, augustus_masked-scaffold07192-abinit-gene-0.3, augustus_masked-scaffold07198-abinit-gene-0.4, augustus_masked-scaffold07206-abinit-gene-0.5, augustus_masked-scaffold07220-abinit-gene-0.3, augustus_masked-scaffold07248-abinit-gene-0.0, augustus_masked-scaffold07252-abinit-gene-0.3, augustus_masked-scaffold07254-abinit-gene-0.3, augustus_masked-scaffold07256-abinit-gene-0.0, augustus_masked-scaffold07258-abinit-gene-0.0, augustus_masked-scaffold07291-abinit-gene-0.4, augustus_masked-scaffold07306-abinit-gene-0.4, augustus_masked-scaffold07309-abinit-gene-0.0, augustus_masked-scaffold07320-abinit-gene-0.3, augustus_masked-scaffold07328-abinit-gene-0.1, augustus_masked-scaffold07333-abinit-gene-0.2, augustus_masked-scaffold07344-abinit-gene-0.1, augustus_masked-scaffold07361-abinit-gene-0.0, augustus_masked-scaffold07365-abinit-gene-0.0, augustus_masked-scaffold07368-abinit-gene-0.0,
augustus_masked-scaffold07368-abinit-gene-0.2, augustus_masked-scaffold07370-abinit-gene-0.2, augustus_masked-scaffold07373-abinit-gene-0.0, augustus_masked-scaffold07373-abinit-gene-0.3, augustus_masked-scaffold07395-abinit-gene-0.3, augustus_masked-scaffold07396-abinit-gene-0.0, augustus_masked-scaffold07419-abinit-gene-0.3, augustus_masked-scaffold07441-abinit-gene-0.2, augustus_masked-scaffold07450-abinit-gene-0.0, augustus_masked-scaffold07455-abinit-gene-0.3, augustus_masked-scaffold07470-abinit-gene-0.2, augustus_masked-scaffold07477-abinit-gene-0.1, augustus_masked-scaffold07478-abinit-gene-0.3, augustus_masked-scaffold07489-abinit-gene-0.2, augustus_masked-scaffold07503-abinit-gene-0.3, augustus_masked-scaffold07507-abinit-gene-0.2, augustus_masked-scaffold07524-abinit-gene-0.0, augustus_masked-scaffold07538-abinit-gene-0.1, augustus_masked-scaffold07538-abinit-gene-0.2, augustus_masked-scaffold07548-abinit-gene-0.1, augustus_masked-scaffold07564-abinit-gene-0.0, augustus_masked-scaffold07595-abinit-gene-0.1, augustus_masked-scaffold07604-abinit-gene-0.0, augustus_masked-scaffold07622-abinit-gene-0.3, augustus_masked-scaffold07642-abinit-gene-0.2,
augustus_masked-scaffold07645-abinit-gene-0.4, augustus_masked-scaffold07646-abinit-gene-0.2, augustus_masked-scaffold07650-abinit-gene-0.1, augustus_masked-scaffold07656-abinit-gene-0.0, augustus_masked-scaffold07698-abinit-gene-0.0, augustus_masked-scaffold07701-abinit-gene-0.0, augustus_masked-scaffold07702-abinit-gene-0.4, augustus_masked-scaffold07702-abinit-gene-0.5, augustus_masked-scaffold07719-abinit-gene-0.1, augustus_masked-scaffold07720-abinit-gene-0.0, augustus_masked-scaffold07743-abinit-gene-0.2, augustus_masked-scaffold07749-abinit-gene-0.1, augustus_masked-scaffold07760-abinit-gene-0.2, augustus_masked-scaffold07761-abinit-gene-0.2, augustus_masked-scaffold07770-abinit-gene-0.4, augustus_masked-scaffold07775-abinit-gene-0.5, augustus_masked-scaffold07785-abinit-gene-0.7, augustus_masked-scaffold07786-abinit-gene-0.3, augustus_masked-scaffold07801-abinit-gene-0.2, augustus_masked-scaffold07836-abinit-gene-0.2, augustus_masked-scaffold07842-abinit-gene-0.0, augustus_masked-scaffold07852-abinit-gene-0.2, augustus_masked-scaffold07856-abinit-gene-0.2, augustus_masked-scaffold07861-abinit-gene-0.2, augustus_masked-scaffold07862-abinit-gene-0.1,
augustus_masked-scaffold07868-abinit-gene-0.0, augustus_masked-scaffold07870-abinit-gene-0.1, augustus_masked-scaffold07902-abinit-gene-0.0, augustus_masked-scaffold07917-abinit-gene-0.1, augustus_masked-scaffold07922-abinit-gene-0.3, augustus_masked-scaffold07925-abinit-gene-0.0, augustus_masked-scaffold07927-abinit-gene-0.0, augustus_masked-scaffold07947-abinit-gene-0.4, augustus_masked-scaffold07951-abinit-gene-0.4, augustus_masked-scaffold07954-abinit-gene-0.5, augustus_masked-scaffold07965-abinit-gene-0.1, augustus_masked-scaffold07966-abinit-gene-0.0, augustus_masked-scaffold07974-abinit-gene-0.0, augustus_masked-scaffold07976-abinit-gene-0.0, augustus_masked-scaffold07981-abinit-gene-0.0, augustus_masked-scaffold07987-abinit-gene-0.1, augustus_masked-scaffold07988-abinit-gene-0.1, augustus_masked-scaffold07993-abinit-gene-0.1, augustus_masked-scaffold07999-abinit-gene-0.0, augustus_masked-scaffold08006-abinit-gene-0.0, augustus_masked-scaffold08009-abinit-gene-0.2, augustus_masked-scaffold08013-abinit-gene-0.0, augustus_masked-scaffold08015-abinit-gene-0.0, augustus_masked-scaffold08021-abinit-gene-0.1, augustus_masked-scaffold08056-abinit-gene-0.4,
augustus_masked-scaffold08088-abinit-gene-0.0, augustus_masked-scaffold08091-abinit-gene-0.0, augustus_masked-scaffold08095-abinit-gene-0.0, augustus_masked-scaffold08106-abinit-gene-0.0, augustus_masked-scaffold08117-abinit-gene-0.1, augustus_masked-scaffold08120-abinit-gene-0.2, augustus_masked-scaffold08127-abinit-gene-0.0, augustus_masked-scaffold08129-abinit-gene-0.3, augustus_masked-scaffold08143-abinit-gene-0.1, augustus_masked-scaffold08156-abinit-gene-0.2, augustus_masked-scaffold08156-abinit-gene-0.4, augustus_masked-scaffold08173-abinit-gene-0.1, augustus_masked-scaffold08178-abinit-gene-0.4, augustus_masked-scaffold08180-abinit-gene-0.2, augustus_masked-scaffold08181-abinit-gene-0.0, augustus_masked-scaffold08186-abinit-gene-0.1, augustus_masked-scaffold08189-abinit-gene-0.1, augustus_masked-scaffold08202-abinit-gene-0.3, augustus_masked-scaffold08255-abinit-gene-0.0, augustus_masked-scaffold08268-abinit-gene-0.4, augustus_masked-scaffold08273-abinit-gene-0.1, augustus_masked-scaffold08286-abinit-gene-0.0, augustus_masked-scaffold08295-abinit-gene-0.0, augustus_masked-scaffold08310-abinit-gene-0.3, augustus_masked-scaffold08313-abinit-gene-0.2,
augustus_masked-scaffold08320-abinit-gene-0.1, augustus_masked-scaffold08324-abinit-gene-0.0, augustus_masked-scaffold08325-abinit-gene-0.5, augustus_masked-scaffold08327-abinit-gene-0.2, augustus_masked-scaffold08328-abinit-gene-0.0, augustus_masked-scaffold08339-abinit-gene-0.2, augustus_masked-scaffold08350-abinit-gene-0.0, augustus_masked-scaffold08396-abinit-gene-0.1, augustus_masked-scaffold08402-abinit-gene-0.0, augustus_masked-scaffold08414-abinit-gene-0.1, augustus_masked-scaffold08432-abinit-gene-0.1, augustus_masked-scaffold08435-abinit-gene-0.4, augustus_masked-scaffold08436-abinit-gene-0.0, augustus_masked-scaffold08463-abinit-gene-0.2, augustus_masked-scaffold08473-abinit-gene-0.3, augustus_masked-scaffold08477-abinit-gene-0.4, augustus_masked-scaffold08494-abinit-gene-0.1, augustus_masked-scaffold08495-abinit-gene-0.0, augustus_masked-scaffold08533-abinit-gene-0.1, augustus_masked-scaffold08534-abinit-gene-0.1, augustus_masked-scaffold08534-abinit-gene-0.2, augustus_masked-scaffold08551-abinit-gene-0.0, augustus_masked-scaffold08554-abinit-gene-0.1, augustus_masked-scaffold08558-abinit-gene-0.0, augustus_masked-scaffold08578-abinit-gene-0.2,
augustus_masked-scaffold08582-abinit-gene-0.0, augustus_masked-scaffold08605-abinit-gene-0.2, augustus_masked-scaffold08615-abinit-gene-0.0, augustus_masked-scaffold08626-abinit-gene-0.2, augustus_masked-scaffold08630-abinit-gene-0.2, augustus_masked-scaffold08631-abinit-gene-0.0, augustus_masked-scaffold08651-abinit-gene-0.4, augustus_masked-scaffold08677-abinit-gene-0.4, augustus_masked-scaffold08685-abinit-gene-0.2, augustus_masked-scaffold08686-abinit-gene-0.0, augustus_masked-scaffold08689-abinit-gene-0.0, augustus_masked-scaffold08721-abinit-gene-0.0, augustus_masked-scaffold08725-abinit-gene-0.0, augustus_masked-scaffold08730-abinit-gene-0.0, augustus_masked-scaffold08753-abinit-gene-0.1, augustus_masked-scaffold08757-abinit-gene-0.0, augustus_masked-scaffold08759-abinit-gene-0.2, augustus_masked-scaffold08765-abinit-gene-0.0, augustus_masked-scaffold08804-abinit-gene-0.6, augustus_masked-scaffold08836-abinit-gene-0.4, augustus_masked-scaffold08861-abinit-gene-0.0, augustus_masked-scaffold08861-abinit-gene-0.1, augustus_masked-scaffold08881-abinit-gene-0.3, augustus_masked-scaffold08885-abinit-gene-0.8, augustus_masked-scaffold08907-abinit-gene-0.1,
augustus_masked-scaffold08917-abinit-gene-0.2, augustus_masked-scaffold08938-abinit-gene-0.0, augustus_masked-scaffold08962-abinit-gene-0.1, augustus_masked-scaffold08970-abinit-gene-0.0, augustus_masked-scaffold08991-abinit-gene-0.3, augustus_masked-scaffold09013-abinit-gene-0.2, augustus_masked-scaffold09027-abinit-gene-0.1, augustus_masked-scaffold09040-abinit-gene-0.2, augustus_masked-scaffold09052-abinit-gene-0.1, augustus_masked-scaffold09102-abinit-gene-0.4, augustus_masked-scaffold09111-abinit-gene-0.1, augustus_masked-scaffold09136-abinit-gene-0.2, augustus_masked-scaffold09176-abinit-gene-0.2, augustus_masked-scaffold09184-abinit-gene-0.1, augustus_masked-scaffold09184-abinit-gene-0.3, augustus_masked-scaffold09190-abinit-gene-0.2, augustus_masked-scaffold09201-abinit-gene-0.2, augustus_masked-scaffold09203-abinit-gene-0.2, augustus_masked-scaffold09204-abinit-gene-0.2, augustus_masked-scaffold09205-abinit-gene-0.0, augustus_masked-scaffold09208-abinit-gene-0.5, augustus_masked-scaffold09214-abinit-gene-0.1, augustus_masked-scaffold09223-abinit-gene-0.2, augustus_masked-scaffold09240-abinit-gene-0.5, augustus_masked-scaffold09240-abinit-gene-0.6,
augustus_masked-scaffold09257-abinit-gene-0.2, augustus_masked-scaffold09269-abinit-gene-0.2, augustus_masked-scaffold09283-abinit-gene-0.2, augustus_masked-scaffold09285-abinit-gene-0.2, augustus_masked-scaffold09294-abinit-gene-0.1, augustus_masked-scaffold09306-abinit-gene-0.0, augustus_masked-scaffold09306-abinit-gene-0.1, augustus_masked-scaffold09315-abinit-gene-0.0, augustus_masked-scaffold09315-abinit-gene-0.1, augustus_masked-scaffold09320-abinit-gene-0.0, augustus_masked-scaffold09329-abinit-gene-0.1, augustus_masked-scaffold09333-abinit-gene-0.0, augustus_masked-scaffold09341-abinit-gene-0.2, augustus_masked-scaffold09351-abinit-gene-0.1, augustus_masked-scaffold09356-abinit-gene-0.1, augustus_masked-scaffold09378-abinit-gene-0.0, augustus_masked-scaffold09382-abinit-gene-0.0, augustus_masked-scaffold09395-abinit-gene-0.2, augustus_masked-scaffold09400-abinit-gene-0.2, augustus_masked-scaffold09411-abinit-gene-0.1, augustus_masked-scaffold09417-abinit-gene-0.0, augustus_masked-scaffold09433-abinit-gene-0.0, augustus_masked-scaffold09447-abinit-gene-0.0, augustus_masked-scaffold09481-abinit-gene-0.0, augustus_masked-scaffold09485-abinit-gene-0.1,
augustus_masked-scaffold09498-abinit-gene-0.2, augustus_masked-scaffold09504-abinit-gene-0.0, augustus_masked-scaffold09506-abinit-gene-0.1, augustus_masked-scaffold09530-abinit-gene-0.2, augustus_masked-scaffold09533-abinit-gene-0.3, augustus_masked-scaffold09537-abinit-gene-0.0, augustus_masked-scaffold09572-abinit-gene-0.0, augustus_masked-scaffold09573-abinit-gene-0.1, augustus_masked-scaffold09579-abinit-gene-0.3, augustus_masked-scaffold09652-abinit-gene-0.0, augustus_masked-scaffold09652-abinit-gene-0.1, augustus_masked-scaffold09654-abinit-gene-0.4, augustus_masked-scaffold09657-abinit-gene-0.2, augustus_masked-scaffold09660-abinit-gene-0.0, augustus_masked-scaffold09674-abinit-gene-0.4, augustus_masked-scaffold09734-abinit-gene-0.2, augustus_masked-scaffold09735-abinit-gene-0.3, augustus_masked-scaffold09769-abinit-gene-0.0, augustus_masked-scaffold09785-abinit-gene-0.2, augustus_masked-scaffold09787-abinit-gene-0.0, augustus_masked-scaffold09788-abinit-gene-0.3, augustus_masked-scaffold09815-abinit-gene-0.2, augustus_masked-scaffold09815-abinit-gene-0.3, augustus_masked-scaffold09818-abinit-gene-0.1, augustus_masked-scaffold09819-abinit-gene-0.4,
augustus_masked-scaffold09832-abinit-gene-0.1, augustus_masked-scaffold09852-abinit-gene-0.0, augustus_masked-scaffold09864-abinit-gene-0.2, augustus_masked-scaffold09865-abinit-gene-0.2, augustus_masked-scaffold09879-abinit-gene-0.0, augustus_masked-scaffold09882-abinit-gene-0.1, augustus_masked-scaffold09882-abinit-gene-0.2, augustus_masked-scaffold09883-abinit-gene-0.1, augustus_masked-scaffold09885-abinit-gene-0.1, augustus_masked-scaffold09890-abinit-gene-0.0, augustus_masked-scaffold09917-abinit-gene-0.2, augustus_masked-scaffold09920-abinit-gene-0.2, augustus_masked-scaffold09941-abinit-gene-0.0, augustus_masked-scaffold09943-abinit-gene-0.1, augustus_masked-scaffold09950-abinit-gene-0.0, augustus_masked-scaffold09971-abinit-gene-0.2, augustus_masked-scaffold09975-abinit-gene-0.3, augustus_masked-scaffold09978-abinit-gene-0.2, augustus_masked-scaffold09980-abinit-gene-0.2, augustus_masked-scaffold09988-abinit-gene-0.0, augustus_masked-scaffold10009-abinit-gene-0.0, augustus_masked-scaffold10011-abinit-gene-0.5, augustus_masked-scaffold10047-abinit-gene-0.0, augustus_masked-scaffold10057-abinit-gene-0.3, augustus_masked-scaffold10063-abinit-gene-0.3,
augustus_masked-scaffold10068-abinit-gene-0.0, augustus_masked-scaffold10085-abinit-gene-0.6, augustus_masked-scaffold10090-abinit-gene-0.0, augustus_masked-scaffold10123-abinit-gene-0.0, augustus_masked-scaffold10126-abinit-gene-0.0, augustus_masked-scaffold10133-abinit-gene-0.0, augustus_masked-scaffold10134-abinit-gene-0.0, augustus_masked-scaffold10156-abinit-gene-0.1, augustus_masked-scaffold10159-abinit-gene-0.0, augustus_masked-scaffold10159-abinit-gene-0.1, augustus_masked-scaffold10160-abinit-gene-0.2, augustus_masked-scaffold10203-abinit-gene-0.0, augustus_masked-scaffold10254-abinit-gene-0.2, augustus_masked-scaffold10263-abinit-gene-0.1, augustus_masked-scaffold10267-abinit-gene-0.0, augustus_masked-scaffold10268-abinit-gene-0.1, augustus_masked-scaffold10284-abinit-gene-0.3, augustus_masked-scaffold10292-abinit-gene-0.0, augustus_masked-scaffold10329-abinit-gene-0.2, augustus_masked-scaffold10356-abinit-gene-0.1, augustus_masked-scaffold10368-abinit-gene-0.2, augustus_masked-scaffold10377-abinit-gene-0.1, augustus_masked-scaffold10381-abinit-gene-0.2, augustus_masked-scaffold10383-abinit-gene-0.2, augustus_masked-scaffold10389-abinit-gene-0.1,
augustus_masked-scaffold10422-abinit-gene-0.0, augustus_masked-scaffold10435-abinit-gene-0.0, augustus_masked-scaffold10439-abinit-gene-0.0, augustus_masked-scaffold10501-abinit-gene-0.0, augustus_masked-scaffold10514-abinit-gene-0.0, augustus_masked-scaffold10528-abinit-gene-0.0, augustus_masked-scaffold10540-abinit-gene-0.0, augustus_masked-scaffold10548-abinit-gene-0.0, augustus_masked-scaffold10559-abinit-gene-0.1, augustus_masked-scaffold10561-abinit-gene-0.3, augustus_masked-scaffold10563-abinit-gene-0.2, augustus_masked-scaffold10575-abinit-gene-0.0, augustus_masked-scaffold10576-abinit-gene-0.1, augustus_masked-scaffold10578-abinit-gene-0.0, augustus_masked-scaffold10583-abinit-gene-0.0, augustus_masked-scaffold10583-abinit-gene-0.1, augustus_masked-scaffold10604-abinit-gene-0.1, augustus_masked-scaffold10668-abinit-gene-0.0, augustus_masked-scaffold10670-abinit-gene-0.3, augustus_masked-scaffold10687-abinit-gene-0.0, augustus_masked-scaffold10699-abinit-gene-0.1, augustus_masked-scaffold10728-abinit-gene-0.0, augustus_masked-scaffold10766-abinit-gene-0.2, augustus_masked-scaffold10782-abinit-gene-0.3, augustus_masked-scaffold10797-abinit-gene-0.0,
augustus_masked-scaffold10818-abinit-gene-0.0, augustus_masked-scaffold10874-abinit-gene-0.0, augustus_masked-scaffold10891-abinit-gene-0.2, augustus_masked-scaffold10917-abinit-gene-0.0, augustus_masked-scaffold10939-abinit-gene-0.0, augustus_masked-scaffold10941-abinit-gene-0.1, augustus_masked-scaffold10951-abinit-gene-0.4, augustus_masked-scaffold10964-abinit-gene-0.0, augustus_masked-scaffold10967-abinit-gene-0.2, augustus_masked-scaffold10968-abinit-gene-0.1, augustus_masked-scaffold11007-abinit-gene-0.0, augustus_masked-scaffold11026-abinit-gene-0.3, augustus_masked-scaffold11049-abinit-gene-0.0, augustus_masked-scaffold11050-abinit-gene-0.0, augustus_masked-scaffold11067-abinit-gene-0.0, augustus_masked-scaffold11095-abinit-gene-0.1, augustus_masked-scaffold11124-abinit-gene-0.1, augustus_masked-scaffold11128-abinit-gene-0.1, augustus_masked-scaffold11140-abinit-gene-0.0, augustus_masked-scaffold11149-abinit-gene-0.2, augustus_masked-scaffold11163-abinit-gene-0.0, augustus_masked-scaffold11179-abinit-gene-0.2, augustus_masked-scaffold11237-abinit-gene-0.2, augustus_masked-scaffold11262-abinit-gene-0.3, augustus_masked-scaffold11277-abinit-gene-0.2,
augustus_masked-scaffold11281-abinit-gene-0.1, augustus_masked-scaffold11284-abinit-gene-0.0, augustus_masked-scaffold11292-abinit-gene-0.1, augustus_masked-scaffold11339-abinit-gene-0.2, augustus_masked-scaffold11358-abinit-gene-0.3, augustus_masked-scaffold11367-abinit-gene-0.3, augustus_masked-scaffold11376-abinit-gene-0.1, augustus_masked-scaffold11397-abinit-gene-0.0, augustus_masked-scaffold11410-abinit-gene-0.1, augustus_masked-scaffold11440-abinit-gene-0.0, augustus_masked-scaffold11454-abinit-gene-0.0, augustus_masked-scaffold11466-abinit-gene-0.1, augustus_masked-scaffold11482-abinit-gene-0.1, augustus_masked-scaffold11509-abinit-gene-0.1, augustus_masked-scaffold11524-abinit-gene-0.0, augustus_masked-scaffold11535-abinit-gene-0.2, augustus_masked-scaffold11537-abinit-gene-0.1, augustus_masked-scaffold11542-abinit-gene-0.2, augustus_masked-scaffold11543-abinit-gene-0.0, augustus_masked-scaffold11573-abinit-gene-0.1, augustus_masked-scaffold11581-abinit-gene-0.2, augustus_masked-scaffold11618-abinit-gene-0.3, augustus_masked-scaffold11630-abinit-gene-0.5, augustus_masked-scaffold11642-abinit-gene-0.1, augustus_masked-scaffold11653-abinit-gene-0.1,
augustus_masked-scaffold11701-abinit-gene-0.0, augustus_masked-scaffold11732-abinit-gene-0.1, augustus_masked-scaffold11764-abinit-gene-0.0, augustus_masked-scaffold11765-abinit-gene-0.1, augustus_masked-scaffold11772-abinit-gene-0.0, augustus_masked-scaffold11778-abinit-gene-0.1, augustus_masked-scaffold11792-abinit-gene-0.0, augustus_masked-scaffold11815-abinit-gene-0.0, augustus_masked-scaffold11831-abinit-gene-0.4, augustus_masked-scaffold11839-abinit-gene-0.0, augustus_masked-scaffold11862-abinit-gene-0.1, augustus_masked-scaffold11910-abinit-gene-0.0, augustus_masked-scaffold11912-abinit-gene-0.0, augustus_masked-scaffold11926-abinit-gene-0.0, augustus_masked-scaffold11932-abinit-gene-0.0, augustus_masked-scaffold11940-abinit-gene-0.3, augustus_masked-scaffold11955-abinit-gene-0.3, augustus_masked-scaffold11965-abinit-gene-0.0, augustus_masked-scaffold11972-abinit-gene-0.1, augustus_masked-scaffold11975-abinit-gene-0.0, augustus_masked-scaffold11978-abinit-gene-0.0, augustus_masked-scaffold11986-abinit-gene-0.0, augustus_masked-scaffold11993-abinit-gene-0.0, augustus_masked-scaffold11995-abinit-gene-0.0, augustus_masked-scaffold12006-abinit-gene-0.1,
augustus_masked-scaffold12044-abinit-gene-0.1, augustus_masked-scaffold12046-abinit-gene-0.0, augustus_masked-scaffold12080-abinit-gene-0.0, augustus_masked-scaffold12106-abinit-gene-0.0, augustus_masked-scaffold12111-abinit-gene-0.1, augustus_masked-scaffold12121-abinit-gene-0.1, augustus_masked-scaffold12124-abinit-gene-0.0, augustus_masked-scaffold12131-abinit-gene-0.3, augustus_masked-scaffold12144-abinit-gene-0.1, augustus_masked-scaffold12193-abinit-gene-0.1, augustus_masked-scaffold12250-abinit-gene-0.2, augustus_masked-scaffold12258-abinit-gene-0.2, augustus_masked-scaffold12261-abinit-gene-0.0, augustus_masked-scaffold12265-abinit-gene-0.1, augustus_masked-scaffold12280-abinit-gene-0.3, augustus_masked-scaffold12284-abinit-gene-0.0, augustus_masked-scaffold12322-abinit-gene-0.2, augustus_masked-scaffold12323-abinit-gene-0.0, augustus_masked-scaffold12325-abinit-gene-0.1, augustus_masked-scaffold12415-abinit-gene-0.0, augustus_masked-scaffold12425-abinit-gene-0.1, augustus_masked-scaffold12447-abinit-gene-0.0, augustus_masked-scaffold12457-abinit-gene-0.0, augustus_masked-scaffold12473-abinit-gene-0.0, augustus_masked-scaffold12491-abinit-gene-0.1,
augustus_masked-scaffold12514-abinit-gene-0.1, augustus_masked-scaffold12546-abinit-gene-0.1, augustus_masked-scaffold12556-abinit-gene-0.0, augustus_masked-scaffold12619-abinit-gene-0.0, augustus_masked-scaffold12623-abinit-gene-0.1, augustus_masked-scaffold12635-abinit-gene-0.3, augustus_masked-scaffold12696-abinit-gene-0.2, augustus_masked-scaffold12722-abinit-gene-0.2, augustus_masked-scaffold12745-abinit-gene-0.0, augustus_masked-scaffold12799-abinit-gene-0.2, augustus_masked-scaffold12802-abinit-gene-0.2, augustus_masked-scaffold12803-abinit-gene-0.0, augustus_masked-scaffold12805-abinit-gene-0.2, augustus_masked-scaffold12808-abinit-gene-0.2, augustus_masked-scaffold12868-abinit-gene-0.1, augustus_masked-scaffold12874-abinit-gene-0.0, augustus_masked-scaffold12874-abinit-gene-0.1, augustus_masked-scaffold12893-abinit-gene-0.1, augustus_masked-scaffold12915-abinit-gene-0.0, augustus_masked-scaffold12946-abinit-gene-0.0, augustus_masked-scaffold12957-abinit-gene-0.0, augustus_masked-scaffold12966-abinit-gene-0.1, augustus_masked-scaffold12994-abinit-gene-0.1, augustus_masked-scaffold12998-abinit-gene-0.3, augustus_masked-scaffold13037-abinit-gene-0.1,
augustus_masked-scaffold13059-abinit-gene-0.2, augustus_masked-scaffold13101-abinit-gene-0.3, augustus_masked-scaffold13132-abinit-gene-0.1, augustus_masked-scaffold13146-abinit-gene-0.0, augustus_masked-scaffold13150-abinit-gene-0.1, augustus_masked-scaffold13151-abinit-gene-0.0, augustus_masked-scaffold13152-abinit-gene-0.1, augustus_masked-scaffold13160-abinit-gene-0.0, augustus_masked-scaffold13181-abinit-gene-0.2, augustus_masked-scaffold13194-abinit-gene-0.0, augustus_masked-scaffold13235-abinit-gene-0.0, augustus_masked-scaffold13238-abinit-gene-0.2, augustus_masked-scaffold13254-abinit-gene-0.0, augustus_masked-scaffold13260-abinit-gene-0.1, augustus_masked-scaffold13278-abinit-gene-0.3, augustus_masked-scaffold13287-abinit-gene-0.1, augustus_masked-scaffold13352-abinit-gene-0.1, augustus_masked-scaffold13359-abinit-gene-0.1, augustus_masked-scaffold13370-abinit-gene-0.2, augustus_masked-scaffold13385-abinit-gene-0.0, augustus_masked-scaffold13405-abinit-gene-0.0, augustus_masked-scaffold13422-abinit-gene-0.0, augustus_masked-scaffold13436-abinit-gene-0.0, augustus_masked-scaffold13460-abinit-gene-0.1, augustus_masked-scaffold13477-abinit-gene-0.3,
augustus_masked-scaffold13557-abinit-gene-0.2, augustus_masked-scaffold13565-abinit-gene-0.1, augustus_masked-scaffold13566-abinit-gene-0.1, augustus_masked-scaffold13587-abinit-gene-0.1, augustus_masked-scaffold13611-abinit-gene-0.0, augustus_masked-scaffold13616-abinit-gene-0.1, augustus_masked-scaffold13677-abinit-gene-0.0, augustus_masked-scaffold13683-abinit-gene-0.1, augustus_masked-scaffold13692-abinit-gene-0.0, augustus_masked-scaffold13800-abinit-gene-0.0, augustus_masked-scaffold13817-abinit-gene-0.2, augustus_masked-scaffold13823-abinit-gene-0.2, augustus_masked-scaffold13842-abinit-gene-0.0, augustus_masked-scaffold13882-abinit-gene-0.1, augustus_masked-scaffold13897-abinit-gene-0.0, augustus_masked-scaffold13929-abinit-gene-0.0, augustus_masked-scaffold13973-abinit-gene-0.0, augustus_masked-scaffold13986-abinit-gene-0.4, augustus_masked-scaffold13997-abinit-gene-0.1, augustus_masked-scaffold14017-abinit-gene-0.1, augustus_masked-scaffold14074-abinit-gene-0.0, augustus_masked-scaffold14081-abinit-gene-0.2, augustus_masked-scaffold14110-abinit-gene-0.0, augustus_masked-scaffold14187-abinit-gene-0.0, augustus_masked-scaffold14194-abinit-gene-0.0
